PRM2: predicted functional interactions
Reactome functional interaction network. Organism: Homo sapiens.

PRM2 has a predicted functional interaction (classifier score) with H1-7 (0.88), TNP1 (0.91).